Nucleotide excision repair - Anoxybacteroides amylolyticum
KEGG pathway aamy03420
Organism: Anoxybacteroides amylolyticum (Prokaryotes > Bacteria > Bacilli > Anoxybacteroides)
Projected from a reference pathway through KEGG orthologs, so not all of it need apply to this organism.
Class: Genetic Information Processing > Replication and repair

Nucleotide excision repair (NER) is a mechanism to recognize and repair bulky DNA damage caused by compounds, environmental carcinogens, and exposure to UV-light. In humans hereditary defects in the NER pathway are linked to at least three diseases: xeroderma pigmentosum (XP), Cockayne syndrome (CS), and trichothiodystrophy (TTD). The repair of damaged DNA involves at least 30 polypeptides within two different sub-pathways of NER known as transcription-coupled repair (TCR-NER) and global genome repair (GGR-NER). TCR refers to the expedited repair of lesions located in the actively transcribed strand of genes by RNA polymerase II (RNAP II). In GGR-NER the first step of damage recognition involves XPC-hHR23B complex together with XPE complex (in prokaryotes, uvrAB complex). The following steps of GGR-NER and TCR-NER are similar.

## Genes
- mfd (GFC30_139): transcription-repair coupling factor [K03723; EC 5.6.2.4]
- uvrA (GFC30_551): excinuclease ABC subunit [K03701]
- uvrB (GFC30_550): excinuclease ABC subunit [K03702]
- uvrC (GFC30_2943): excinuclease ABC subunit [K03703]
